EMBL GEMs Nocardia pseudobrasiliensis NBRC 108224: Carbohydrates and related molecules
Organism: Nocardia pseudobrasiliensis NBRC 108224
11 reactions and 7 genes.
The model file names no subsystems; reactions are grouped by the subsystem or pathway that their identifiers have in BiGG, VMH, KEGG or MetaCyc, so a group may be only a fragment of its pathway.

1. Aldehyde dehydrogenase  propanal  NAD
   H2O + NAD+ + Propanal -> 2 H+ + NADH + Propionate (n-C3:0)  (cytosol)
   Genes: WP_068003103.1

2. Aldehyde dehydrogenase  aminoacetaldehyde  NAD
   H2O + NAD+ + Aminoacetaldehyde -> Glycine + H+ + NADH  (cytosol)
   Genes: WP_068003103.1

3. Aldehyde dehydrogenase  hexanal  NAD, EC 1.2.1.3, 1.2.1.36, 1.2.1.48
   H2O + NAD+ + Hexanal -> 2 H+ + Hexanoate (n-C6:0) + NADH  (cytosol)
   Genes: WP_068003103.1

4. Arabinose reductase, EC 1.1.1.2, 1.1.1.21
   L-Arabinose + H+ + NADPH <-> NADP+ + L Arabinitol  (cytosol)
   Genes: WP_068005869.1

5. Beta glucosidase  cellobiose, EC 3.2.1.21, 3.2.1.74
   H2O + Cellobiose -> 2 D-Glucose  (extracellular space)
   Genes: WP_082876161.1

6. Beta glucosidase  methyl alpha D glucoside, EC 3.2.1.21
   H2O + Alpha Methyl D glucoside -> D-Glucose + Methanol  (extracellular space)
   Genes: WP_082876161.1

7. Beta glucosidase, EC 3.2.1.21
   H2O + Beta Methylglucoside -> D-Glucose + Methanol  (extracellular space)
   Genes: WP_082876161.1

8. Glyoxalate carboligase, EC 4.1.1.47
   2 Glyoxylate + H+ -> CO2 + 2 Hydroxy 3 oxopropanoate  (cytosol)
   Genes: WP_067992562.1

9. 2 hydroxy 3 oxopropionate reductase  NAD, EC 1.1.1, 1.1.1.60
   (R)-Glycerate + NAD+ <-> H+ + NADH + 2 Hydroxy 3 oxopropanoate  (cytosol)

10. Salicin 6 phosphate glucohydrolase, EC 3.2.1.86
   H2O + Salicin 6-phosphate -> D-Glucose 6-phosphate + 2 Hydroxymethyl phenol  (cytosol)
   Genes: WP_067999217.1 or WP_068001668.1

11. Tartrate decarboxylase, EC 4.1.1.73
   H+ + L-tartrate -> CO2 + (R)-Glycerate  (cytosol)
   Genes: WP_067996090.1

Genes: WP_068003103.1, WP_068005869.1, WP_082876161.1, WP_067992562.1, WP_067999217.1, WP_068001668.1, WP_067996090.1